7-cyano-7-deazaguanine biosynthesis in Croceitalea dokdonensis DOKDO 023

Class: Purine metabolism. Proteins placed by automatic annotation (unreviewed entries).

Member: 6-carboxytetrahydropterin synthase (EC 4.1.2.50). Genes: I595_2276 (A0A0P7A5D4), I595_1004 (A0A0P7A744)
  7,8-dihydroneopterin 3'-triphosphate + H2O = 6-carboxy-5,6,7,8-tetrahydropterin + triphosphate + acetaldehyde + 2 H(+) [RHEA:27966]
Member: 7-carboxy-7-deazaguanine synthase (EC 4.3.99.3). Genes: queE (I595_2749, A0A0P7B0Q1)
  6-carboxy-5,6,7,8-tetrahydropterin + H(+) = 7-carboxy-7-carbaguanine + NH4(+) [RHEA:27974]
